Organism: Vibrio ezurae NBRC 102218. Proteins placed by automatic annotation (unreviewed entries).

Other members. Genes: lspA (VEZ01S_52_00370, U3CJ44)

Pathway: lipoprotein biosynthesis (signal peptide cleavage) (protein modification) in Vibrio ezurae NBRC 102218.
